Protoheme biosynthesis in Candidatus Protochlamydia amoebophila UWE25

Class: Porphyrin-containing compound metabolism. Proteins placed by automatic annotation (unreviewed entries).

Member: coproporphyrinogen III oxidase (coproporphyrin-forming) (EC 1.3.3.15). Genes: PC_RS07255 (Q6MB13)
  coproporphyrinogen III + 3 O2 = coproporphyrin III + 3 H2O2 [RHEA:43436]
